Organism: Chlorocebus sabaeus
Source: Rat Genome Database Pathway Ontology annotations
Evidence codes: ISO sequence orthology

Genes annotated directly (2):
- AHR: ISO PMID:10639156
- ARNT: ISO PMID:1317062

Pathway: aryl hydrocarbon receptor signaling pathway
The aryl hydrocarbon receptor (AhR) is a transcription factor whose ligands include a variety of aromatic hydrocarbons and which regulates the expression of phase I and phase II drug- and xenobiotic-metabolizing enzymes. Phase I enzymes convert otherwise inactive hydrocarbons into active metabolites with potential carcinogenic effects, thus rendering AhR a player in tumor initiation.
Identifier: PW:0000370
Synonyms: AhR signaling pathway
Parent terms: is a cellular detoxification pathway; is a xenobiotic metabolic pathway; is a basic helix-loop-helix signaling pathway
